# Lipid metabolism

Organism: Trifolium pratense
Source: MapMan bin assignment (PLAZA 5.0)

Lipid metabolism > fatty acid biosynthesis (137):
- TPR.G10001
- TPR.G10360
- TPR.G10437
- TPR.G11328
- TPR.G11332
- TPR.G11513
- TPR.G11613
- TPR.G11707
- TPR.G11759
- TPR.G11863
- TPR.G11871
- TPR.G12462
- TPR.G12484
- TPR.G12575
- TPR.G12955
- TPR.G13067
- TPR.G13102
- TPR.G13151
- TPR.G13207
- TPR.G13349
- TPR.G13597
- TPR.G13746
- TPR.G13988
- TPR.G14241
- TPR.G14596
- TPR.G1500
- TPR.G1506
- TPR.G15185
- TPR.G15443
- TPR.G15570
- TPR.G15600
- TPR.G15750
- TPR.G1591
- TPR.G16282
- TPR.G16529
- TPR.G16574
- TPR.G16826
- TPR.G16839
- TPR.G16846
- TPR.G17628
- TPR.G17941
- TPR.G18223
- TPR.G18478
- TPR.G18762
- TPR.G18773
- TPR.G19173
- TPR.G19393
- TPR.G19841
- TPR.G20658
- TPR.G20659
- TPR.G20907
- TPR.G21101
- TPR.G2125
- TPR.G21440
- TPR.G2154
- TPR.G21956
- TPR.G22359
- TPR.G22432
- TPR.G22811
- TPR.G23112
- TPR.G23460
- TPR.G23534
- TPR.G23724
- TPR.G2426
- TPR.G24401
- TPR.G2446
- TPR.G24757
- TPR.G25158
- TPR.G25471
- TPR.G2549
- TPR.G25994
- TPR.G26310
- TPR.G26759
- TPR.G26851
- TPR.G27275
- TPR.G27504
- TPR.G27538
- TPR.G2773
- TPR.G27750
- TPR.G27787
- TPR.G27962
- TPR.G28215
- TPR.G28941
- TPR.G28942
- TPR.G2996
- TPR.G30430
- TPR.G31209
- TPR.G31369
- TPR.G31759
- TPR.G32003
- TPR.G32344
- TPR.G32759
- TPR.G32776
- TPR.G32786
- TPR.G33046
- TPR.G33068
- TPR.G33302
- TPR.G33459
- TPR.G33628
- TPR.G33725
- TPR.G33900
- TPR.G3433
- TPR.G34576
- TPR.G34613
- TPR.G35611
- TPR.G35748
- TPR.G3615
- TPR.G36563
- TPR.G36692
- TPR.G37203
- TPR.G37984
- TPR.G38310
- TPR.G38605
- TPR.G38607
- TPR.G39260
- TPR.G39820
- TPR.G4703
- TPR.G4764
- TPR.G4880
- TPR.G5245
- TPR.G5583
- TPR.G5727
- TPR.G5961
- TPR.G6088
- TPR.G6191
- TPR.G6345
- TPR.G6409
- TPR.G6519
- TPR.G7265
- TPR.G7745
- TPR.G7839
- TPR.G8419
- TPR.G8422
- TPR.G8818
- TPR.G9023
- TPR.G9587
- TPR.G9647

Lipid metabolism > glycerolipid biosynthesis (106):
TPR.G10409, TPR.G1084, TPR.G12556, TPR.G12664, TPR.G12690, TPR.G13106, TPR.G14269, TPR.G14275, TPR.G1459, TPR.G15611, TPR.G1563, TPR.G15732, TPR.G15768, TPR.G15975, TPR.G16394, TPR.G16450, TPR.G16535, TPR.G16711, TPR.G17046, TPR.G18077, TPR.G18111, TPR.G18244, TPR.G18590, TPR.G18742, TPR.G19127,
TPR.G19214, TPR.G19221, TPR.G19422, TPR.G19434, TPR.G19519, TPR.G19705, TPR.G19731, TPR.G1997, TPR.G20251, TPR.G20508, TPR.G20547, TPR.G20650, TPR.G21637, TPR.G21654, TPR.G21656, TPR.G2186, TPR.G23079, TPR.G23090, TPR.G23494, TPR.G24036, TPR.G24094, TPR.G24225, TPR.G24228, TPR.G24230, TPR.G24242,
TPR.G24251, TPR.G24269, TPR.G24981, TPR.G25447, TPR.G25457, TPR.G25514, TPR.G26248, TPR.G27028, TPR.G27163, TPR.G28049, TPR.G29533, TPR.G29923, TPR.G30239, TPR.G30255, TPR.G30291, TPR.G30463, TPR.G31097, TPR.G31486, TPR.G31754, TPR.G31855, TPR.G3186, TPR.G32923, TPR.G33130, TPR.G33800, TPR.G3420,
TPR.G34338, TPR.G3534, TPR.G35355, TPR.G3578, TPR.G35822, TPR.G36265, TPR.G37422, TPR.G37672, TPR.G37688, TPR.G37891, TPR.G38651, TPR.G39284, TPR.G40545, TPR.G40684, TPR.G4874, TPR.G4883, TPR.G4901, TPR.G5342, TPR.G6552, TPR.G6558, TPR.G6870, TPR.G6899, TPR.G7057, TPR.G7634, TPR.G8279,
TPR.G8522, TPR.G8545, TPR.G856, TPR.G8622, TPR.G9438, TPR.G9528

Lipid metabolism > galactolipid and sulfolipid biosynthesis (19):
- TPR.G1566
- TPR.G28113
- TPR.G7330
- TPR.G36924
- TPR.G29871
- TPR.G7991
- TPR.G15967
- TPR.G35560
- TPR.G29276
- TPR.G10616
- TPR.G15969
- TPR.G31958
- TPR.G20880
- TPR.G17545
- TPR.G32742
- TPR.G39031
- TPR.G38937
- TPR.G12624
- TPR.G27634

Lipid metabolism > sphingolipid biosynthesis (33):
- TPR.G12233
- TPR.G13117
- TPR.G13636
- TPR.G15908
- TPR.G16494
- TPR.G17900
- TPR.G18000
- TPR.G19864
- TPR.G21381
- TPR.G21919
- TPR.G22275
- TPR.G22780
- TPR.G23160
- TPR.G23479
- TPR.G24822
- TPR.G25204
- TPR.G25419
- TPR.G26313
- TPR.G26345
- TPR.G26623
- TPR.G2664
- TPR.G2673
- TPR.G30087
- TPR.G30374
- TPR.G31814
- TPR.G32306
- TPR.G36195
- TPR.G36680
- TPR.G36824
- TPR.G37024
- TPR.G3789
- TPR.G6978
- TPR.G7640

Lipid metabolism > phytosterol biosynthesis (37):
TPR.G12422 TPR.G13176 TPR.G14495 TPR.G14840 TPR.G17042 TPR.G18127 TPR.G18337 TPR.G2079 TPR.G21434 TPR.G21559 TPR.G21858 TPR.G23576 TPR.G24934 TPR.G24955 TPR.G24957 TPR.G26132 TPR.G27847 TPR.G29405 TPR.G30637 TPR.G31185 TPR.G32444 TPR.G32804 TPR.G32835 TPR.G34253 TPR.G35511
TPR.G37113 TPR.G37642 TPR.G38220 TPR.G38962 TPR.G38981 TPR.G4420 TPR.G5259 TPR.G5601 TPR.G5654 TPR.G6138 TPR.G8240 TPR.G9192

Lipid metabolism > lipid A biosynthesis (6):
TPR.G33766, TPR.G17115, TPR.G35498, TPR.G36937, TPR.G5684, TPR.G10185

Lipid metabolism > lipid degradation (130):
- TPR.G10042
- TPR.G10095
- TPR.G10531
- TPR.G10548
- TPR.G1067
- TPR.G11751
- TPR.G12167
- TPR.G1237
- TPR.G12698
- TPR.G12891
- TPR.G13000
- TPR.G13211
- TPR.G13562
- TPR.G13683
- TPR.G14108
- TPR.G14217
- TPR.G14382
- TPR.G15172
- TPR.G15482
- TPR.G1596
- TPR.G15991
- TPR.G16003
- TPR.G16278
- TPR.G16892
- TPR.G17583
- TPR.G17701
- TPR.G17799
- TPR.G18244
- TPR.G19059
- TPR.G1906
- TPR.G19586
- TPR.G19782
- TPR.G20251
- TPR.G20717
- TPR.G2103
- TPR.G21161
- TPR.G21274
- TPR.G21293
- TPR.G22308
- TPR.G22824
- TPR.G2288
- TPR.G23106
- TPR.G2312
- TPR.G2326
- TPR.G24383
- TPR.G25121
- TPR.G25125
- TPR.G25358
- TPR.G25451
- TPR.G25636
- TPR.G25733
- TPR.G26039
- TPR.G26573
- TPR.G26666
- TPR.G26840
- TPR.G27509
- TPR.G27552
- TPR.G27953
- TPR.G27960
- TPR.G28860
- TPR.G28867
- TPR.G28884
- TPR.G28902
- TPR.G29043
- TPR.G2913
- TPR.G30097
- TPR.G30126
- TPR.G30706
- TPR.G3071
- TPR.G3103
- TPR.G31411
- TPR.G31428
- TPR.G3181
- TPR.G31924
- TPR.G32081
- TPR.G32105
- TPR.G32143
- TPR.G32406
- TPR.G32469
- TPR.G3257
- TPR.G32719
- TPR.G33073
- TPR.G33120
- TPR.G33158
- TPR.G33549
- TPR.G34014
- TPR.G34856
- TPR.G35489
- TPR.G36182
- TPR.G36279
- TPR.G36758
- TPR.G37012
- TPR.G37038
- TPR.G37127
- TPR.G37287
- TPR.G3754
- TPR.G37777
- TPR.G38109
- TPR.G38335
- TPR.G38336
- TPR.G38613
- TPR.G38649
- TPR.G38662
- TPR.G38684
- TPR.G40332
- TPR.G40549
- TPR.G417
- TPR.G4232
- TPR.G4442
- TPR.G4627
- TPR.G4808
- TPR.G5369
- TPR.G5384
- TPR.G5499
- TPR.G5630
- TPR.G5735
- TPR.G5740
- TPR.G5754
- TPR.G6607
- TPR.G753
- TPR.G7608
- TPR.G7913
- TPR.G8416
- TPR.G8650
- TPR.G9418
- TPR.G9713
- TPR.G9722
- TPR.G9788
- TPR.G9862
- TPR.G9926

Lipid metabolism > lipid trafficking (42):
- TPR.G11324
- TPR.G1165
- TPR.G12216
- TPR.G14115
- TPR.G14118
- TPR.G16158
- TPR.G1705
- TPR.G17853
- TPR.G19958
- TPR.G21061
- TPR.G2239
- TPR.G2276
- TPR.G23628
- TPR.G24804
- TPR.G25493
- TPR.G25529
- TPR.G25815
- TPR.G26382
- TPR.G2666
- TPR.G26748
- TPR.G28077
- TPR.G2808
- TPR.G28186
- TPR.G28433
- TPR.G28447
- TPR.G30650
- TPR.G30660
- TPR.G31004
- TPR.G31224
- TPR.G31253
- TPR.G31846
- TPR.G32720
- TPR.G33686
- TPR.G35750
- TPR.G37139
- TPR.G37202
- TPR.G38472
- TPR.G39208
- TPR.G6498
- TPR.G6556
- TPR.G7890
- TPR.G9408

Lipid metabolism > lipid droplet-associated activities (32):
- TPR.G18099
- TPR.G40479
- TPR.G12751
- TPR.G4533
- TPR.G12036
- TPR.G4518
- TPR.G20976
- TPR.G12313
- TPR.G36965
- TPR.G13404
- TPR.G6995
- TPR.G6783
- TPR.G14086
- TPR.G10792
- TPR.G808
- TPR.G36888
- TPR.G33049
- TPR.G9990
- TPR.G28661
- TPR.G12527
- TPR.G7715
- TPR.G28851
- TPR.G1123
- TPR.G32421
- TPR.G26761
- TPR.G29047
- TPR.G31800
- TPR.G37961
- TPR.G17067
- TPR.G37564
- TPR.G12878
- TPR.G12865

Identifier: 5
Child terms with annotated genes: Lipid metabolism > fatty acid biosynthesis (137); Lipid metabolism > glycerolipid biosynthesis (106); Lipid metabolism > galactolipid and sulfolipid biosynthesis (19); Lipid metabolism > sphingolipid biosynthesis (33); Lipid metabolism > phytosterol biosynthesis (37); Lipid metabolism > lipid A biosynthesis (6); Lipid metabolism > lipid degradation (130); Lipid metabolism > lipid trafficking (42); Lipid metabolism > lipid droplet-associated activities (32)
